# Pentose and glucuronate interconversions - Dyella telluris
KEGG pathway dtl00040
Organism: Dyella telluris (Prokaryotes > Bacteria > other Gammaproteobacteria > Dyella)
Derived from the reference map by orthology, which does not show that the pathway is active here.
Class: Metabolism > Carbohydrate metabolism

Reactions
- UDP-glucose <=> UDP-glucuronate. UDP-glucose + H2O + 2 NAD+ <=> UDP-glucuronate + 2 NADH + 2 H+ (R00286, EC 1.1.1.22). Catalysed by UDPglucose 6-dehydrogenase: H8F01_21590.
- beta-D-Glucuronoside => D-Glucuronate. H2O + beta-D-Glucuronoside <=> D-Glucuronate + Alcohol (R01478, EC 3.2.1.31). Catalysed by beta-glucuronidase: H8F01_19710.
- D-Xylulose <=> D-Xylulose 5-phosphate. ATP + D-Xylulose <=> ADP + D-Xylulose 5-phosphate (R01639, EC 2.7.1.17). Catalysed by xylulokinase: xylB (H8F01_20795).
- D-Glucose 1-phosphate => UDP-glucose. UTP + D-Glucose 1-phosphate <=> Diphosphate + UDP-glucose (R00289, EC 2.7.7.9). Catalysed by UTP--glucose-1-phosphate uridylyltransferase: galU (H8F01_18115).
- D-Xylose => D-Xylonolactone. D-Xylose + NAD+ <=> D-Xylonolactone + NADH + H+ (R01429, EC 1.1.1.175). Catalysed by D-xylose 1-dehydrogenase: H8F01_11440.
- 2,5-Dioxopentanoate => 2-Oxoglutarate. 2,5-Dioxopentanoate + NADP+ + H2O <=> 2-Oxoglutarate + NADPH + H+ (R00264, EC 1.2.1.26). Catalysed by 2,5-dioxopentanoate dehydrogenase: H8F01_16370.
- D-Xylose <=> D-Xylulose (R01432, EC 5.3.1.5). Catalysed by xylose isomerase: xylA (H8F01_20790).
- D-Ribulose 5-phosphate <=> D-Xylulose 5-phosphate (R01529, EC 5.1.3.1). Catalysed by ribulose-phosphate 3-epimerase: rpe (H8F01_12360).
- D-Ribulose 1-phosphate <=> Glycerone phosphate + Glycolaldehyde (R12696, EC 4.1.2.17). Catalysed by L-fuculose-phosphate aldolase: H8F01_07555.
